Ralstonia solanacearum T110
===========================

Carbohydrate-active enzymes of this genome, by CAZy family (locus or protein name [GenBank protein]).
Taxonomy ID: 305
Lineage: cellular organisms; Bacteria; Pseudomonadati; Pseudomonadota; Betaproteobacteria; Burkholderiales; Burkholderiaceae; Ralstonia; species complex; Ralstonia solanacearum
Glycoside Hydrolases (GH) in 15 proteins; GlycosylTransferases (GT) in 10 proteins; Polysaccharide Lyases (PL) in 1 proteins; Carbohydrate Esterases (CE) in 3 proteins; Carbohydrate-Binding Modules (CBM) in 7 proteins

GH3 (1): CJO75_11530 [AXV73921.1]
GH5 (2): endoglucanase, partial (fragment) [ART33580.1]; CJO75_17485 [AXV74744.1]
GH23 (4): CJO75_13365 [AXV74123.1]; CJO75_07910 [AXV73572.1]; CJO75_05660 [AXV73311.1]; CJO75_16490 [AXV74691.1]
GH31 (1): CJO75_11445 [AXV73914.1]
GH32 (1): CJO75_23175 [AXV75227.1]
GH102 (1): CJO75_03015 [AXV73011.1]
GH186 (2): CJO75_02850 (MdoG) [AXV72990.1]; CJO75_18030 [AXV74798.1]
GH191 (1): CJO75_05920 [AXV73342.1]
GT2 (2): CJO75_13485 [AXV74138.1]; CJO75_13480 [AXV74137.1]
GT4 (1): CJO75_06770 [AXV73431.1]
GT9 (2): CJO75_14115 (WaaF) [AXV74207.1]; CJO75_13460 (WaaC) [AXV74133.1]
GT20 (1): CJO75_22215 (OtsA) [AXV75152.1]
GT30 (1): CJO75_13455 [AXV74132.1]
GT32 (1): CJO75_18665 [AXV74861.1]
GT51 (1): CJO75_03545 (MtgA) [AXV73069.1]
GT83 (1): CJO75_10160 [AXV73793.1]
PL3 (1): CJO75_03550 [AXV73070.1]
CE4 (1): CJO75_06585 [AXV73410.1]
CE4+GH153 (1): CJO75_18155 (PgaB) [AXV74813.1]
CE11 (1): CJO75_03230 [AXV73038.1]
CBM32 (1): CJO75_18115 [AXV74808.1]
CBM48+GH13 (1): CJO75_17915 [AXV74783.1]
CBM50 (4): CJO75_11485 [AXV73918.1]; CJO75_10765 [AXV73859.1]; CJO75_16590 [AXV74483.1]; CJO75_06445 [AXV73393.1]
CBM63 (1): CJO75_12825 [AXV74069.1]